D-glycero-D-manno-heptose 7-phosphate biosynthesis in Aquipseudomonas ullengensis

Class: Carbohydrate biosynthesis. Proteins placed by automatic annotation (unreviewed entries).

Sub-pathway: D-glycero-alpha-D-manno-heptose 7-phosphate and D-glycero-beta-D-manno-heptose 7-phosphate from sedoheptulose 7-phosphate
Step 1 of 1: D-sedoheptulose-7-phosphate isomerase (EC 5.3.1.28). Genes: gmhA (H3H51_10915, A0A7W4LLV6)
  2 D-sedoheptulose 7-phosphate = D-glycero-alpha-D-manno-heptose 7-phosphate + D-glycero-beta-D-manno-heptose 7-phosphate [RHEA:27489]
